One carbon pool by folate - Devosia polycyclovorans
KEGG pathway dpv00670
Organism: Devosia polycyclovorans (Prokaryotes > Bacteria > Alphaproteobacteria > Devosia)
Genes are placed on KEGG's reference pathway by orthology. The organism may not use every step.
Class: Metabolism > Metabolism of cofactors and vitamins

[C1-unit interconversion, prokaryotes (module M00140, partly present)]
1. Tetrahydrofolate <=> 5,10-Methylenetetrahydrofolate. 5,10-Methylenetetrahydrofolate + Glycine + H2O <=> Tetrahydrofolate + L-Serine (R00945, EC 2.1.2.1). Catalysed by glycine hydroxymethyltransferase: glyA (ACE4RL_13835).
2. 5,10-Methylenetetrahydrofolate <=> 5,10-Methenyltetrahydrofolate. 5,10-Methylenetetrahydrofolate + NADP+ <=> 5,10-Methenyltetrahydrofolate + NADPH (R01220, EC 1.5.1.5). Catalysed by methylenetetrahydrofolate dehydrogenase (NADP+) / methenyltetrahydrofolate cyclohydrolase: folD (ACE4RL_12245).
3. 5,10-Methenyltetrahydrofolate <=> 10-Formyltetrahydrofolate. 5,10-Methenyltetrahydrofolate + H2O <=> 10-Formyltetrahydrofolate + H+ (R01655, EC 3.5.4.9). Catalysed by methylenetetrahydrofolate dehydrogenase (NADP+) / methenyltetrahydrofolate cyclohydrolase: folD.
4. 10-Formyltetrahydrofolate <=> Tetrahydrofolate. Reaction R00943. No gene is listed for this step.

[Methionine degradation (module M00035, partly present)]
1. L-Methionine => S-Adenosyl-L-methionine. Orthophosphate + Diphosphate + S-Adenosyl-L-methionine <=> ATP + L-Methionine + H2O (R00177, EC 2.5.1.6). Catalysed by S-adenosylmethionine synthetase: metK (ACE4RL_01875).
2. S-Adenosyl-L-methionine => S-Adenosyl-L-homocysteine. S-Adenosyl-L-methionine + DNA cytosine <=> S-Adenosyl-L-homocysteine + 5-Methylcytosine in DNA (R04858, EC 2.1.1.37). Catalysed by DNA (cytosine-5)-methyltransferase 1: ACE4RL_03105, ACE4RL_13235.
3. S-Adenosyl-L-homocysteine => L-Homocysteine. S-Adenosyl-L-homocysteine + H2O <=> Adenosine + L-Homocysteine (R00192, EC 3.13.2.1). Catalysed by adenosylhomocysteinase: ahcY (ACE4RL_00675).
4. L-Serine + L-Homocysteine => L-Cystathionine. Reaction R01290. No gene is listed for this step.

[Further reactions]
  5-Methyltetrahydrofolate <=> Tetrahydrofolate. 5-Methyltetrahydrofolate + L-Homocysteine <=> Tetrahydrofolate + L-Methionine (R00946, EC 2.1.1.13). Catalysed by 5-methyltetrahydrofolate--homocysteine methyltransferase: metH (ACE4RL_12230).
  Tetrahydrofolate <=> 5,10-Methylenetetrahydrofolate. [Protein]-S8-aminomethyldihydrolipoyllysine + Tetrahydrofolate <=> Dihydrolipoylprotein + 5,10-Methylenetetrahydrofolate + Ammonia (R04125, EC 2.1.2.10). Catalysed by glycine cleavage system T protein (aminomethyltransferase): gcvT (ACE4RL_16445).
  5,10-Methylenetetrahydrofolate <=> Dihydrofolate. dUMP + 5,10-Methylenetetrahydrofolate <=> Dihydrofolate + dTMP (R02101, EC 2.1.1.45). Catalysed by thymidylate synthase: ACE4RL_09265.
  Dihydrofolate <=> Tetrahydrofolate. Tetrahydrofolate + NAD+ <=> Dihydrofolate + NADH + H+ (R00936, EC 1.5.1.3). Catalysed by dihydrofolate reductase: ACE4RL_09285.
  Dihydrofolate <=> Tetrahydrofolate. Tetrahydrofolate + NADP+ <=> Dihydrofolate + NADPH + H+ (R00939, EC 1.5.1.3). Catalysed by dihydrofolate reductase: ACE4RL_09285.
  5,10-Methylenetetrahydrofolate => 5-Methyltetrahydrofolate. 5-Methyltetrahydrofolate + NAD+ <=> 5,10-Methylenetetrahydrofolate + NADH + H+ (R07168, EC 1.5.1.54). Catalysed by methylenetetrahydrofolate reductase (NADH): metF (ACE4RL_09045).
  5,10-Methenyltetrahydrofolate => Folinic acid. Folinic acid <=> 5,10-Methenyltetrahydrofolate + H2O (R02300, EC 2.1.2.10). Catalysed by glycine cleavage system T protein (aminomethyltransferase): gcvT.
  Folinic acid => 5,10-Methenyltetrahydrofolate. ATP + Folinic acid + H+ <=> ADP + Orthophosphate + 5,10-Methenyltetrahydrofolate (R02301, EC 6.3.3.2). Catalysed by 5-formyltetrahydrofolate cyclo-ligase: ACE4RL_05990.
  5,10-Methenyltetrahydrofolate => Tetrahydrofolate. 5'-Phosphoribosylglycinamide + 5,10-Methenyltetrahydrofolate + H2O <=> 5'-Phosphoribosyl-N-formylglycinamide + Tetrahydrofolate (R04326, EC 2.1.2.2). Catalysed by phosphoribosylglycinamide formyltransferase 1: purN (ACE4RL_12025).
  10-Formyltetrahydrofolate => Tetrahydrofolate. 10-Formyltetrahydrofolate + H2O <=> Formate + Tetrahydrofolate (R00944, EC 3.5.1.10). Catalysed by formyltetrahydrofolate deformylase: purU (ACE4RL_03400).
  10-Formyltetrahydrofolate <=> Tetrahydrofolate. 10-Formyltetrahydrofolate + 5'-Phosphoribosylglycinamide <=> Tetrahydrofolate + 5'-Phosphoribosyl-N-formylglycinamide (R04325, EC 2.1.2.2). Catalysed by phosphoribosylglycinamide formyltransferase 1: purN.
  10-Formyltetrahydrofolate <=> Tetrahydrofolate. 10-Formyltetrahydrofolate + 1-(5'-Phosphoribosyl)-5-amino-4-imidazolecarboxamide <=> Tetrahydrofolate + 1-(5'-Phosphoribosyl)-5-formamido-4-imidazolecarboxamide (R04560, EC 2.1.2.3). Catalysed by phosphoribosylaminoimidazolecarboxamide formyltransferase / IMP cyclohydrolase: purH (ACE4RL_02675).
  Folate => Tetrahydrofolate. Tetrahydrofolate + 2 NAD+ <=> Folate + 2 NADH + 2 H+ (R00937, EC 1.5.1.3). Catalysed by dihydrofolate reductase: ACE4RL_09285.
  Folate => Tetrahydrofolate. Tetrahydrofolate + 2 NADP+ <=> Folate + 2 NADPH + 2 H+ (R00940, EC 1.5.1.3). Catalysed by dihydrofolate reductase: ACE4RL_09285.
  Folate <=> Dihydrofolate. Dihydrofolate + NAD+ <=> Folate + NADH + H+ (R02235, EC 1.5.1.3). Catalysed by dihydrofolate reductase: ACE4RL_09285.
  Folate <=> Dihydrofolate. Dihydrofolate + NADP+ <=> Folate + NADPH + H+ (R02236, EC 1.5.1.3). Catalysed by dihydrofolate reductase: ACE4RL_09285.

[Other genes on the map]
  gcvPA (ACE4RL_16455): (GenBank) aminomethyl-transferring glycine dehydrogenase subunit GcvPA [K00282; EC 1.4.4.2]
  gcvPB (ACE4RL_16460): (GenBank) aminomethyl-transferring glycine dehydrogenase subunit GcvPB [K00283; EC 1.4.4.2]
  lpdA (ACE4RL_07440): (GenBank) dihydrolipoyl dehydrogenase [K00382; EC 1.8.1.4]
  lpdA (ACE4RL_12115): (GenBank) dihydrolipoyl dehydrogenase [K00382; EC 1.8.1.4]
  gcvH (ACE4RL_16450): (GenBank) glycine cleavage system protein GcvH [K02437]

[Modules complete in this genome]
  Glycine cleavage system (M00621)
